4-amino-2-methyl-5-diphosphomethylpyrimidine biosynthesis

Organism: Yersinia pestis CO92
Source: YPES214092Cyc 21.5 (computationally predicted pathway/genome database)

Reaction steps:
1. S-adenosyl-L-methionine + 5-amino-1-(5-phospho-β-D-ribosyl)imidazole => 4-amino-2-methyl-5-phosphomethylpyrimidine + 5'-deoxyadenosine + L-methionine + formate + carbon monoxide + 3 H+ (EC 4.1.99.17; PYRIMSYN1-RXN)
   no enzyme is linked to this step in the database
2. 4-amino-2-methyl-5-phosphomethylpyrimidine + ATP => 4-amino-2-methyl-5-diphosphomethylpyrimidine + ADP (EC 2.7.4.7; PYRIMSYN3-RXN)
   enzyme: phosphomethylpyrimidine kinase, encoded by thiD (YPO2859)

Genes (1): thiD

Identifier: PWY-6890
Synonyms: HMP-PP biosynthesis
Pathway class: 4-amino-2-methyl-5-diphosphomethylpyrimidine biosynthesis
Part of: superpathway of thiamin diphosphate biosynthesis I; superpathway of thiamin diphosphate biosynthesis II
Linked pathways: 5-amino-1-(5-phospho-β-D-ribosyl)imidazole -> 5-Aminoimidazole Ribonucleotide Biosynthesis
Evidence: computational
